One subsystem of AGORA2 Propionibacterium namnetense NTS 31307302, a genome-scale metabolic model of Propionibacterium namnetense NTS 31307302, version 2.01: 20 reactions and 17 genes.
Reactions are grouped by the subsystem they have in other AGORA2 strains.

- Citrate <-> cis-Aconitate + H2O in the cytoplasm. aconitase (half-reaction A, Citrate hydro-lyase) (EC 4.2.1.3), encoded by A5483_RS05170 and unknown gene.
- cis-Aconitate + H2O <-> Isocitrate in the cytoplasm. aconitase (half-reaction B, Isocitrate hydro-lyase) (EC 4.2.1.3), encoded by unknown gene and A5483_RS05170.
- Isocitrate + NAD+ <-> 2-Oxoglutarate + CO2 + NADH in the cytoplasm. isocitrate dehydrogenase NAD (EC 1.1.1.41), no gene assigned.
- Isocitrate + NADP+ <-> 2-Oxoglutarate + CO2 + NADPH in the cytoplasm. isocitrate dehydrogenase (NADP) (EC 1.1.1.42), no gene assigned.
- CO2 + Reduced ferredoxin + Succinyl-CoA <-> 2-Oxoglutarate + CoA + Oxidized ferredoxin + H+ in the cytoplasm. 2-oxoglutarate synthase (rev) (EC 1.2.7.3), encoded by A5483_RS09085 or A5483_RS09090.
- 2-Oxoglutarate + H+ + Thiamine diphosphate -> 3-Carboxy-1-hydroxypropyl-ThPP + CO2 in the cytoplasm. 2-oxoglutarate dehydrogenase (EC 1.2.4.2), encoded by A5483_RS06160.
- 3-Carboxy-1-hydroxypropyl-ThPP + lipoamide <-> S-Succinyldihydrolipoamide + Thiamine diphosphate in the cytoplasm. 3-Carboxy-1-hydroxypropyl-ThPP:lipoamide (EC 1.2.4.2), encoded by A5483_RS06160.
- Citrate + CoA + H+ <-> Acetyl-CoA + H2O + Oxaloacetate in the cytoplasm. Oxaloacetate synthase, reversible (EC 2.3.3.1, 2.3.3.3, 4.1.3.7), encoded by A5483_RS10890 or A5483_RS06785.
- L-malate + NAD+ <-> H+ + NADH + Oxaloacetate in the cytoplasm. Malate Dehydrogenase (EC 1.1.1.299, 1.1.1.37), encoded by A5483_RS08300.
- ATP + Oxaloacetate <-> ADP + CO2 + Phosphoenolpyruvate in the cytoplasm. phosphoenolpyruvate carboxykinase (EC 4.1.1.49), no gene assigned.
- FADH2 + Ubiquinone-8 <-> FAD + Ubiquinol-8 in the cytoplasm. succinate dehyrdogenase (EC 1.3.99.1), encoded by (A5483_RS04645 or A5483_RS06850) and (A5483_RS02080 or A5483_RS06855 or A5483_RS04640).
- Fumarate + Menaquinol 8 -> Menaquinone 8 + Succinate in the cytoplasm. fumarate reductase (EC 1.3.99.1), encoded by A5483_RS06855 or A5483_RS04640 or A5483_RS02080 or ((A5483_RS04645 or A5483_RS06850) and (A5483_RS04640 or A5483_RS06855 or A5483_RS02080)).
- FAD + Succinate <-> FADH2 + Fumarate in the cytoplasm. succinate dehydrogenase (EC 1.3.5.2), encoded by (A5483_RS06850 or A5483_RS04645) and unknown gene and (A5483_RS04640 or A5483_RS06855 or A5483_RS02080).
- 2-Demethylmenaquinol 8 + Fumarate -> 2-Demethylmenaquinone 8 + Succinate in the cytoplasm. fumarate reductase (EC 1.3.99.1), encoded by A5483_RS06855 or A5483_RS04640 or A5483_RS02080 or ((A5483_RS04645 or A5483_RS06850) and (A5483_RS02080 or A5483_RS04640 or A5483_RS06855)).
- Ubiquinone-8 + Succinate -> Fumarate + Ubiquinol-8 in the cytoplasm. succinate dehydrogenase (irreversible) (EC 1.3.5.2), encoded by A5483_RS06855 or A5483_RS04640 or A5483_RS02080 or ((A5483_RS06850 or A5483_RS04645) and (A5483_RS02080 or A5483_RS06855 or A5483_RS04640)).
- Fumarate + Ubiquinol-8 -> Ubiquinone-8 + Succinate in the cytoplasm. fumarate reductase (EC 1.3.99.1), no gene assigned.
- ATP + CoA + Succinate <-> ADP + phosphate + Succinyl-CoA in the cytoplasm. succinyl-CoA synthetase (ADP-forming) (EC 6.2.1.5), encoded by A5483_RS08375 and A5483_RS08370.
- dihydrolipoamide + Succinyl-CoA -> S-Succinyldihydrolipoamide + CoA in the cytoplasm. succinyl-CoA:enzyme N6-(dihydrolipoyl)lysine S-succinyltransferase, irreversible, encoded by A5483_RS06160.
- Fumarate + H2O <-> L-malate in the cytoplasm. Fumarase (EC 4.2.1.2), encoded by A5483_RS00095.
- L-malate + NAD+ -> CO2 + NADH + Pyruvate in the cytoplasm. malic enzyme (NAD) (EC 1.1.1.38), encoded by A5483_RS04350 or A5483_RS01770.

Genes: A5483_RS06160, A5483_RS05170, A5483_RS06855, A5483_RS04640, A5483_RS02080, A5483_RS04645, A5483_RS06850, A5483_RS00095, A5483_RS08300, A5483_RS04350, A5483_RS01770, A5483_RS10890, A5483_RS06785, A5483_RS09085, A5483_RS09090, A5483_RS08375, A5483_RS08370

Subsystem: Citric acid cycle